Lipid metabolism > lipid degradation > phospholipase activities > phospholipase A1 activities
Capsicum annuum, MapMan bin assignment (PLAZA 5.0)

Identifier: 5.7.2.1
Parent bin: Lipid metabolism > lipid degradation > phospholipase activities
Child terms with annotated genes: Lipid metabolism > lipid degradation > phospholipase activities > phospholipase A1 activities > phospholipase A1 (PC-PLA1) (27); Lipid metabolism > lipid degradation > phospholipase activities > phospholipase A1 activities > phospholipase A1 (PA-PLA1) (1); Lipid metabolism > lipid degradation > phospholipase activities > phospholipase A1 activities > phosphatidylglycerol lipase (PLIP1) (2)

Lipid metabolism > lipid degradation > phospholipase activities > phospholipase A1 activities > phospholipase A1 (PC-PLA1) (27):
- CAN.G1148.7
- CAN.G1310.2
- CAN.G1310.3
- CAN.G1310.5
- CAN.G1403.2
- CAN.G1473.4
- CAN.G28627.1
- CAN.G484.126
- CAN.G62.12
- CAN.G660.18
- CAN.G680.29
- CAN.G702.13
- CAN.G702.16
- CAN.G702.17
- CAN.G702.18
- CAN.G702.25
- CAN.G702.26
- CAN.G702.27
- CAN.G702.28
- CAN.G702.3
- CAN.G702.7
- CAN.G702.9
- CAN.G710.56
- CAN.G761.27
- CAN.G79.80
- CAN.G79.81
- CAN.G845.16

Lipid metabolism > lipid degradation > phospholipase activities > phospholipase A1 activities > phospholipase A1 (PA-PLA1) (1):
CAN.G282.41

Lipid metabolism > lipid degradation > phospholipase activities > phospholipase A1 activities > phosphatidylglycerol lipase (PLIP1) (2):
CAN.G362.40, CAN.G986.22
